Glycolysis/gluconeogenesis in Paeniclostridium sordellii DA108
Subsystem of AGORA2 Paeniclostridium sordellii DA108, a genome-scale metabolic model of Paeniclostridium sordellii DA108, version 2.01. It holds 29 reactions and 27 genes.
Reactions are grouped by the subsystem they have in other AGORA2 strains.

1. 6-phospho-beta-glucosidase (6PHBG), EC 3.2.1.86
   H2O + Salicin 6-phosphate -> 2-(Hydroxymethyl)phenol + D-Glucose 6-phosphate  (cytoplasm)
   Genes: Paeniclostridium_sordellii_DA108__.RAST.CDS.1313 or Paeniclostridium_sordellii_DA108__.RAST.CDS.2588

2. alpha-D-Glucose 6-phosphate ketol-isomerase (G6PI), EC 5.3.1.9
   D-Glucose 6-phosphate <-> beta-D-glucose 6-phosphate  (cytoplasm)
   Genes: Paeniclostridium_sordellii_DA108__.RAST.CDS.3017

3. beta-D-Glucose 6-phosphate ketol-isomerase (G6PI3), EC 5.3.1.9
   beta-D-glucose 6-phosphate <-> D-Fructose 6-phosphate  (cytoplasm)
   Genes: Paeniclostridium_sordellii_DA108__.RAST.CDS.3017

4. Phosphofructokinase (PFK), EC 2.7.1.11
   ATP + D-Fructose 6-phosphate -> ADP + D-Fructose 1,6-bisphosphate + H+  (cytoplasm)
   Genes: Paeniclostridium_sordellii_DA108__.RAST.CDS.3044

5. Fructose-Bisphosphate Aldolase (FBA), EC 4.1.2.13
   D-Fructose 1,6-bisphosphate <-> Dihydroxyacetone phosphate + Glyceraldehyde 3-phosphate  (cytoplasm)
   Genes: Paeniclostridium_sordellii_DA108__.RAST.CDS.3102

6. Triose-Phosphate Isomerase (TPI), EC 5.3.1.1
   Dihydroxyacetone phosphate <-> Glyceraldehyde 3-phosphate  (cytoplasm)
   Genes: Paeniclostridium_sordellii_DA108__.RAST.CDS.2964

7. Glyceraldehyde-3-Phosphate Dehydrogenase (GAPD), EC 1.2.1.12, 1.2.1.59
   Glyceraldehyde 3-phosphate + NAD+ + phosphate <-> 3-Phospho-D-glyceroyl phosphate + H+ + NADH  (cytoplasm)
   Genes: Paeniclostridium_sordellii_DA108__.RAST.CDS.2966 or Paeniclostridium_sordellii_DA108__.RAST.CDS.192

8. Phosphoglycerate Kinase (PGK), EC 2.7.2.3
   3-Phospho-D-glycerate + ATP <-> 3-Phospho-D-glyceroyl phosphate + ADP  (cytoplasm)
   Genes: Paeniclostridium_sordellii_DA108__.RAST.CDS.2965

9. Fructose-Bisphosphatase (FBP), EC 3.1.3.11
   D-Fructose 1,6-bisphosphate + H2O -> D-Fructose 6-phosphate + phosphate  (cytoplasm)
   Genes: Paeniclostridium_sordellii_DA108__.RAST.CDS.34 or Paeniclostridium_sordellii_DA108__.RAST.CDS.275

10. Glucose-6-Phosphate Isomerase (PGI), EC 5.3.1.9
   D-Glucose 6-phosphate <-> D-Fructose 6-phosphate  (cytoplasm)
   Genes: Paeniclostridium_sordellii_DA108__.RAST.CDS.3017

11. Phosphoglucomutase (PGMT), EC 5.4.2.2, 5.4.2.5, 5.4.2.8
   D-Glucose 1-phosphate <-> D-Glucose 6-phosphate  (cytoplasm)

12. Salicin 6 phosphate glucohydrolase (6PHBG2), EC 3.2.1.86
   H2O + Salicin 6-phosphate -> 2-(Hydroxymethyl)phenol + beta-D-glucose 6-phosphate  (cytoplasm)
   Genes: Paeniclostridium_sordellii_DA108__.RAST.CDS.1313 or Paeniclostridium_sordellii_DA108__.RAST.CDS.2588

13. Arbutin 6-phosphate glucohydrolase (AB6PGH), EC 3.2.1.86
   Arbutin 6-phosphate + H2O -> D-Glucose 6-phosphate + Hydroquinone  (cytoplasm)
   Genes: Paeniclostridium_sordellii_DA108__.RAST.CDS.2588 or Paeniclostridium_sordellii_DA108__.RAST.CDS.1313

14. Arbutin 6-phosphate glucohydrolase (AB6PGH2), EC 3.2.1.86
   Arbutin 6-phosphate + H2O -> beta-D-glucose 6-phosphate + Hydroquinone  (cytoplasm)
   Genes: Paeniclostridium_sordellii_DA108__.RAST.CDS.2588 or Paeniclostridium_sordellii_DA108__.RAST.CDS.1313

15. alcohol dehydrogenase (ethanol) (ALCD2x), EC 1.1.1.1, 1.1.1.71
   Ethanol + NAD+ <-> Acetaldehyde + H+ + NADH  (cytoplasm)
   Genes: Paeniclostridium_sordellii_DA108__.RAST.CDS.3080 or Paeniclostridium_sordellii_DA108__.RAST.CDS.1081

16. Aldehyde Dehydrogenase (Acetaldehyde, NAD) (ALDD2x), EC 1.2.1.3, 1.2.1.5
   Acetaldehyde + H2O + NAD+ -> Acetate + 2 H+ + NADH  (cytoplasm)
   Genes: Paeniclostridium_sordellii_DA108__.RAST.CDS.1578

17. Acetyl Coenzyme A Synthetase (ACS), EC 6.2.1.1
   Acetate + ATP + CoA -> Acetyl-CoA + AMP + Diphosphate  (cytoplasm)

18. 6-phospho-beta-glucosidase (BGLA1), EC 3.2.1.86
   6-Phospho-beta-D-glucosyl-(1,4)-D-glucose + H2O -> D-Glucose 6-phosphate + D-glucose  (cytoplasm)
   Genes: Paeniclostridium_sordellii_DA108__.RAST.CDS.1313 or Paeniclostridium_sordellii_DA108__.RAST.CDS.2588

19. aldose 1-epimerase (glucose), reversible (GALM1r), EC 5.1.3.3
   beta D-glucose <-> D-glucose  (cytoplasm)
   Genes: Paeniclostridium_sordellii_DA108__.RAST.CDS.928

20. Enolase (ENO), EC 4.2.1.11
   D-Glycerate 2-phosphate <-> H2O + Phosphoenolpyruvate  (cytoplasm)
   Genes: Paeniclostridium_sordellii_DA108__.RAST.CDS.2962

21. Pyruvate Kinase (PYK), EC 2.7.1.40
   ADP + H+ + Phosphoenolpyruvate -> ATP + Pyruvate  (cytoplasm)
   Genes: Paeniclostridium_sordellii_DA108__.RAST.CDS.3043

22. L-Lactate Dehydrogenase (LDH_L), EC 1.1.1.27
   L-lactate + NAD+ <-> H+ + NADH + Pyruvate  (cytoplasm)
   Genes: Paeniclostridium_sordellii_DA108__.RAST.CDS.920 or Paeniclostridium_sordellii_DA108__.RAST.CDS.2897

23. Pyruvate,phosphate dikinase. (PPDK), EC 2.7.9.1
   ATP + phosphate + Pyruvate -> AMP + H+ + Phosphoenolpyruvate + Diphosphate  (cytoplasm)
   Genes: Paeniclostridium_sordellii_DA108__.RAST.CDS.2781

24. fructose-1-phosphate kinase (FRUK), EC 2.7.1.56
   ATP + D-Fructose 1-phosphate -> ADP + D-Fructose 1,6-bisphosphate + H+  (cytoplasm)
   Genes: Paeniclostridium_sordellii_DA108__.RAST.CDS.132 and Paeniclostridium_sordellii_DA108__.RAST.CDS.223

25. glucose-1-phosphate adenylyltransferase (GLGC), EC 2.7.7.27
   ATP + D-Glucose 1-phosphate + H+ -> ADP alpha-D-glucoside(2-) + Diphosphate  (cytoplasm)
   Genes: Paeniclostridium_sordellii_DA108__.RAST.CDS.3317 and Paeniclostridium_sordellii_DA108__.RAST.CDS.3318

26. pyruvate dehydrogenase (dihydrolipoamide dehydrogenase) (PDHc), EC 1.8.1.4
   dihydrolipoamide + NAD+ -> H+ + lipoamide + NADH  (cytoplasm)
   Genes: Paeniclostridium_sordellii_DA108__.RAST.CDS.3158

27. Phosphofructokinase (PFK_2), EC 2.7.1.11
   ATP + D-Tagatose 6-phosphate -> ADP + H+ + D-Tagatose 1,6-biphosphate  (cytoplasm)
   Genes: (Paeniclostridium_sordellii_DA108__.RAST.CDS.132 and Paeniclostridium_sordellii_DA108__.RAST.CDS.223) or Paeniclostridium_sordellii_DA108__.RAST.CDS.3044

28. Phosphoglycerate Mutase (PGM), EC 5.4.2.1, 5.4.2.11, 5.4.2.12
   D-Glycerate 2-phosphate <-> 3-Phospho-D-glycerate  (cytoplasm)
   Genes: Paeniclostridium_sordellii_DA108__.RAST.CDS.810 or Paeniclostridium_sordellii_DA108__.RAST.CDS.2963

29. D-Glyceraldehyde:NAD+ Oxidoreductase Ec:1.2.1.3 (r0392)
   D-Glyceraldehyde + H2O + NAD+ <-> D-glycerate + 2 H+ + NADH  (cytoplasm)
   Genes: Paeniclostridium_sordellii_DA108__.RAST.CDS.1578